Ubiquinone biosynthesis in Heterobasidion irregulare TC 32-1

Class: Cofactor biosynthesis. Proteins placed by automatic annotation (unreviewed entries).

Member: 2-methoxy-6-polyprenyl-1,4-benzoquinol methylase (EC 2.1.1.201). Genes: COQ5 (HETIRDRAFT_384250, W4K7P9)
  a 2-methoxy-6-(all-trans-polyprenyl)benzene-1,4-diol + S-adenosyl-L-methionine = a 5-methoxy-2-methyl-3-(all-trans-polyprenyl)benzene-1,4-diol + S-adenosyl-L-homocysteine + H(+) [RHEA:28286]
Member: 4-hydroxybenzoate polyprenyltransferase (EC 2.5.1.39). Genes: ppt3 (HETIRDRAFT_37087, W4JXC1), ppt2 (HETIRDRAFT_142593, W4K2F5), ppt1 (HETIRDRAFT_47794, W4KGW5)
  an all-trans-polyprenyl diphosphate + 4-hydroxybenzoate = a 4-hydroxy-3-(all-trans-polyprenyl)benzoate + diphosphate [RHEA:44504]
Member: 3-demethoxyubiquinol 3-hydroxylase (EC 1.14.99.60). Genes: COQ7 (HETIRDRAFT_432275, W4KI71)
  a 5-methoxy-2-methyl-3-(all-trans-polyprenyl)benzene-1,4-diol + AH2 + O2 = a 3-demethylubiquinol + A + H2O [RHEA:50908]
Member: 4-hydroxy-3-polyprenylbenzoate 5-hydroxylase (EC 1.14.15.45); 2-methoxy-6-polyprenylphenol 4-hydroxylase (EC 1.14.15.46). Genes: COQ6 (HETIRDRAFT_478045, W4K0X1)
  a 4-hydroxy-3-(all-trans-polyprenyl)benzoate + 2 reduced [2Fe-2S]-[ferredoxin] + O2 + 2 H(+) = a 3,4-dihydroxy-5-(all-trans-polyprenyl)benzoate + 2 oxidized [2Fe-2S]-[ferredoxin] + H2O [RHEA:81195]
  a 2-methoxy-6-(all-trans-polyprenyl)phenol + 2 reduced [2Fe-2S]-[ferredoxin] + O2 + 2 H(+) = a 2-methoxy-6-(all-trans-polyprenyl)benzene-1,4-diol + 2 oxidized [2Fe-2S]-[ferredoxin] + H2O [RHEA:81183]
Other members. Genes: HETIRDRAFT_55120 (W4KC67)
